# Coenzyme metabolism > coenzyme A biosynthesis > pantothenate biosynthesis > pantoate:beta-alanine ligase

Organism: Zea mays
Source: MapMan bin assignment (PLAZA 5.0)

Genes assigned to this bin (1):
- LOC100191171 (Pantoate--beta-alanine ligase)

Identifier: 7.4.1.2
Parent bin: Coenzyme metabolism > coenzyme A biosynthesis > pantothenate biosynthesis
